Exchange and demand reactions in Yersinia ruckeri Big Creek 74
Subsystem of EMBL GEMs Yersinia ruckeri Big Creek 74, a genome-scale metabolic model of Yersinia ruckeri Big Creek 74. It holds 296 reactions.

Boundary reactions, extracellular space, both ways: (R)-Propane-1,2-diol; (S)-Propane-1,2-diol; D-Glucose; H2O; 1,4-alpha-D-glucan; 2',3'-Cyclic AMP; 2',3'-Cyclic CMP; 2',3'-Cyclic GMP; 2',3'-Cyclic UMP; Meso-2,6-Diaminoheptanedioate; H+; 2-Phosphoglycolate; D-Glycerate 2-phosphate; 3,4-Dihydroxyphenylacetaldehyde; L-Leucine; 3'-AMP; 3'-cmp; 3'-GMP; 3-Hydroxypropanoate; L-alanine-D-glutamate-meso-2,6-diaminoheptanedioate; 3-Phospho-D-glycerate; 3'-UMP; 4-Hydroxyphenylacetaldehyde; L-Alanine; 4-Hydroxy-L-threonine; Chloride; L-alanine-D-glutamate-meso-2,6-diaminoheptanedioate-D-alanine; 5-Dehydro-D-gluconate; 5-Methylthio-D-ribose; L-Arabinose; 4-Aminobutanoate; Acetoacetate; Acetaldehyde; N-Acetyl-D-galactosamine 1-phosphate; N-Acetyl-D-galactosamine; N-Acetyl-D-glucosamine 1-phosphate; N-Acetyl-D-glucosamine; Acetate; Choline; N-Acetyl-D-mannosamine; N-Acetylmuramate; N-Acetylneuraminate; 4-Amino-4-deoxy-L-arabinose modified core oligosaccharide lipid A; Phosphate; O-Acetyl-L-serine; R Acetoin; Adenosine; Inosine; Ammonium; Adenine; Agmatine; 2-Oxoglutarate; L-Malate; D-Alanyl-D-alanine; L-Asparagine; L-Cysteine; D-Alanine; L-Glutamine; Glycine; L-Serine; L-Threonine; L-Arginine; Allantoin; AMP; Cys-Gly; Maltose; Maltotriose; N-Acetyl-D-glucosamine(anhydrous)N-Acetylmuramic acid; D Arabinose; Fe3+; Arbutin; L-Lysine; Ornithine; L-Ascorbate; L-Aspartate; L-Phenylalanine; Arsenite; Arsenate; Potassium; L-Proline; Beta-Alanine; Cellobiose; Methanol; Butyrate (n-C4:0); Benzoate; Calcium; 1,5-Diaminopentane; Choline sulfate; N,N'-diacetylchitobiose; Citrate; Magnesium; Mn2+; Co2+; Zinc; Succinate; Formate; Cold adapted KDO(2)-lipid (A); Oxalate; CMP; CO2; Core oligosaccharide lipid A; Core oligosaccharide lipid A diphosphate; L-Carnitine; Cytosine; Cu2+; Cu+; Hydrogen cyanide; O2; D-Cysteine; L-Glutamate; Cytidine; Deoxyadenosine; Deoxyinosine; DAMP; Decanoate (n-C10:0); DCMP; Deoxycytidine; Dodecanoate (n-C12:0); 2-Dehydro-3-deoxy-D-gluconate; DGMP; Deoxyguanosine; Dihydroxyacetone; DIMP; D-Lactate; Dimethyl sulfide; Dimethyl sulfoxide; Dopamine; D-Serine; DTMP; DUMP; Deoxyuridine; (enterobacterial common antigen)x4 core oligosaccharide lipid A; Phosphoethanolamine KDO(2)-lipid (A); D-Galacturonate; Hexadecanoate (n-C16:0); Hexadecenoate (n-C16:1); Octadecanoate (n-C18:0); Octadecenoate (n-C18:1); Tetradecanoate (n-C14:0); Ethanolamine; Ethanol; H2; D-Fructose 6-phosphate; Formaldehyde; Fe2+; Enterochelin; Fe-enterobactin; D-Fructose; D-Fructuronate; L-Fucose.

Boundary reactions, extracellular space, both ways: Fumarate; D-Glucose 1-phosphate; Sn-Glycero-3-phosphocholine; Sn-Glycero-3-phosphoethanolamine; Glycerophosphoglycerol; Sn-Glycero-3-phospho-1-inositol; Glycerophosphoserine; D-Glucose 6-phosphate; Alpha-D-Galactose 1-phosphate; D-Galactose; Beta D-Galactose; D-Galactonate; D-Galactarate; Galactitol; D-Glucosamine 6-phosphate; D-Glucosamine; GDP; Reduced glutathione; D-Gluconate; D-Glucarate; D-Glucuronate 1-phosphate; D-Glucuronate; Glycerol 3-phosphate; D-Glyceraldehyde; Glycine betaine; Glycerol 2-phosphate; (R)-Glycerate; Glycolate; Glycerol; GMP; Guanosine; Hydrogen peroxide; GTP; Guanine; Hydrogen sulfide; 3-hydroxycinnamic acid; L-Histidine; L-Homoserine; 4-Hydroxyphenylacetate; 3-(3-hydroxy-phenyl)propionate; Hydroquinone; Hypoxanthine; Hexanoate (n-C6:0); Taurine; L-Idonate; L-Isoleucine; IMP; Indole; Myo-Inositol; KDO(2)-lipid IV(A); Lactose; L-alanine-D-glutamate; L-alanine-L-glutamate; KDO(2)-lipid (A); Hepta-acylated core oligosaccharide lipid A (E. coli); Hepta-acylated KDO(2)-lipid (A); Lipoate; L-Lactate; D-Malate; Maltohexaose; Maltopentaose; Maltotetraose; D-Mannose 6-phosphate; D-Mannose; 2(alpha-D-Mannosyl)-D-glycerate; Melibiose; L-Methionine; L-Methionine Sulfoxide; L-methionine-R-sulfoxide; D-Mannitol; Molybdate; Methanesulfonate; Nitrous oxide; Nicotinate; NMN; Nitrite; UMP; N Ribosylnicotinamide C11H15N2O5; Nitrate; Nitric oxide; Uridine; Oxaloacetate; Octanoate (n-C8:0); Orotate; Phenylacetaldehyde; Phenethylamine; Phosphoenolpyruvate; (R)-Pantothenate; Propanal; Propionate (n-C3:0); Phenylpropanoate; Phosphonate; L-Prolinylglycine; O-Phospho-L-serine; Putrescine; Pyruvate; Quinate; UDPglucose; Sulfate; L-Tryptophan; L-Tyrosine; L-Valine; Alpha-D-Ribose 5-phosphate; Raffinose; Spermidine; Thiocyanate; UDPgalactose; Urea; D-Ribose; Salmochelin-S4-Fe-III; Salmochelin-S4; D-Sorbitol; Shikimate; Sulfite; Sulfur; Sucrose; D-Tagatose; D-tartrate; Tetrathionate; Thiamin; Thymidine; Thymine; L-Threonine O-3-phosphate; Trimethylamine; Trimethylamine N-oxide; Toluene; Trehalose; Thiosulfate; Tetradecenoate (n-C14:1); Tyramine; Phosphotyrosine; UDP-N-acetyl-D-glucosamine; UDP-N-acetyl-D-galactosamine; UDP-D-glucuronate; Uracil; Xanthine; Xanthosine 5'-phosphate; Xanthosine.

Boundary reactions, cytosol, leaves the system: 2-Octaprenyl-6-hydroxyphenol; 4-Hydroxy-benzyl alcohol; 5'-deoxyribose; Bis-molybdopterin guanine dinucleotide; Heme O; 4-hydroxy-5-methyl-3(2H)-furanone; Lipoate (protein bound); Siroheme.